# RNA processing > RNA 3'-end processing > mRNA polyadenylation > Cleavage and Polyadenylation Specificity Factor (CPSF) complex > component CPSF30/Yth1

Organism: Solanum lycopersicum
Source: MapMan bin assignment (PLAZA 5.0)

Genes assigned to this bin (2):
- LOC101263950 (30-kDa cleavage and polyadenylation specificity factor 30)
- LOC101254355 (30-kDa cleavage and polyadenylation specificity factor 30)

Identifier: 16.3.1.2.5
Parent bin: RNA processing > RNA 3'-end processing > mRNA polyadenylation > Cleavage and Polyadenylation Specificity Factor (CPSF) complex
